# Porphyrin metabolism - Colwellia sp. PAMC 21821
KEGG pathway colw00860
Organism: Colwellia sp. PAMC 21821 (Prokaryotes > Bacteria > other Gammaproteobacteria > Colwellia)
Derived from the reference map by orthology, which does not show that the pathway is active here.
Class: Metabolism > Metabolism of cofactors and vitamins

Porphyrins are a group of chemical compounds with the backbone ring structure consisting of four linked pyrrole units. Metal complexes of porphyrins, as well as those of corrinoids with the one-carbon shorter ring structure, play important biological roles. They include iron-containing heme, magnesium-containing chlorophyll, nickel-containing coenzyme F430 and cobalt-containing cobamide (such as vitamin B12 coenzyme) as shown in this map.

Heme biosynthesis, plants and bacteria, glutamate => heme (module M00121, complete in this genome)
Step 1: L-Glutamate => L-Glutamyl-tRNA(Glu). tRNA(Glu) + L-Glutamate + ATP <=> L-Glutamyl-tRNA(Glu) + Diphosphate + AMP (R05578, EC 6.1.1.17). Catalysed by glutamyl-tRNA synthetase: A3Q33_19290.
Step 2: L-Glutamyl-tRNA(Glu) => (S)-4-Amino-5-oxopentanoate. L-Glutamyl-tRNA(Glu) + NADPH + H+ <=> (S)-4-Amino-5-oxopentanoate + tRNA(Glu) + NADP+ (R04109, EC 1.2.1.70). Catalysed by glutamyl-tRNA reductase: hemA (A3Q33_02480).
Step 3: (S)-4-Amino-5-oxopentanoate => 5-Aminolevulinate. 5-Aminolevulinate <=> (S)-4-Amino-5-oxopentanoate (R02272, EC 5.4.3.8). Catalysed by glutamate-1-semialdehyde 2,1-aminomutase: A3Q33_01960, A3Q33_06360.
Step 4: 5-Aminolevulinate => Porphobilinogen. 2 5-Aminolevulinate <=> Porphobilinogen + 2 H2O (R00036, EC 4.2.1.24). Catalysed by porphobilinogen synthase: A3Q33_07925.
Step 5: Porphobilinogen => Hydroxymethylbilane. 4 Porphobilinogen + H2O <=> Hydroxymethylbilane + 4 Ammonia (R00084, EC 2.5.1.61). Catalysed by hydroxymethylbilane synthase: A3Q33_07860.
Step 6: Hydroxymethylbilane => Uroporphyrinogen III. Hydroxymethylbilane <=> Uroporphyrinogen III + H2O (R03165, EC 4.2.1.75). Catalysed by uroporphyrinogen-III synthase: A3Q33_16435.
Step 7: Uroporphyrinogen III => Coproporphyrinogen III. Uroporphyrinogen III <=> Coproporphyrinogen III + 4 CO2 (R03197, EC 4.1.1.37). Catalysed by uroporphyrinogen decarboxylase: hemE (A3Q33_10885).
Step 8: Coproporphyrinogen III => Protoporphyrinogen IX. Coproporphyrinogen III + Oxygen <=> Protoporphyrinogen IX + 2 CO2 + 2 H2O (R03220, EC 1.3.3.3). Catalysed by coproporphyrinogen III oxidase: A3Q33_08435.
Step 9: Protoporphyrinogen IX => Protoporphyrin. Protoporphyrinogen IX + 3 Acceptor <=> Protoporphyrin + 3 Reduced acceptor (R12605, EC 1.3.99.-). Catalysed by protoporphyrinogen IX oxidase: A3Q33_06350.
Step 10: Protoporphyrin => Heme. Protoporphyrin + Fe2+ <=> Heme + 2 H+ (R00310, EC 4.98.1.1). Catalysed by protoporphyrin/coproporphyrin ferrochelatase: hemH (A3Q33_05620).

Cobalamin biosynthesis, cobyrinate a,c-diamide => cobalamin (module M00122, complete in this genome)
Step 1: Cob(II)yrinate a,c diamide => Adenosyl cobyrinate a,c diamide. 2 ATP + 2 Cob(II)yrinate a,c diamide + [Reduced NADPH---hemoprotein reductase] <=> 2 Triphosphate + 2 Adenosyl cobyrinate a,c diamide + [Oxidized NADPH---hemoprotein reductase] (R12184, EC 2.5.1.17). Catalysed by cob(I)alamin adenosyltransferase: A3Q33_14025, A3Q33_14355.
Step 2: Adenosyl cobyrinate a,c diamide => Adenosyl cobyrinate hexaamide. Adenosyl cobyrinate a,c diamide + 4 L-Glutamine + 4 ATP + 4 H2O <=> Adenosyl cobyrinate hexaamide + 4 L-Glutamate + 4 Orthophosphate + 4 ADP (R05225, EC 6.3.5.10). Catalysed by adenosylcobyric acid synthase: A3Q33_13990.
Step 3: Adenosyl cobyrinate hexaamide => Adenosyl cobinamide. ATP + Adenosyl cobyrinate hexaamide + (R)-1-Aminopropan-2-ol <=> ADP + Orthophosphate + Adenosyl cobinamide (R07302, EC 6.3.1.10). Catalysed by cobalamin biosynthesis protein CobC: A3Q33_14000; adenosylcobinamide-phosphate synthase: A3Q33_06660, A3Q33_14005.
Step 4: Adenosyl cobinamide => Adenosyl cobinamide phosphate. Adenosyl cobinamide + ATP <=> Adenosyl cobinamide phosphate + ADP (R05221, EC 2.7.1.156). Catalysed by adenosylcobinamide kinase / adenosylcobinamide-phosphate guanylyltransferase: A3Q33_13985. Alternatively: Adenosyl cobinamide + GTP <=> Adenosyl cobinamide phosphate + GDP (R06558, EC 2.7.1.156). Catalysed by adenosylcobinamide kinase / adenosylcobinamide-phosphate guanylyltransferase: A3Q33_13985.
Alternative to steps 3-4: Adenosyl cobyrinate hexaamide => Adenosyl cobinamide phosphate. Adenosyl cobyrinate hexaamide + D-1-Aminopropan-2-ol O-phosphate + ATP <=> Adenosyl cobinamide phosphate + ADP + Orthophosphate (R06529, EC 6.3.1.10). Catalysed by cobalamin biosynthesis protein CobC: A3Q33_14000; adenosylcobinamide-phosphate synthase: A3Q33_06660, A3Q33_14005.
Step 5: Adenosyl cobinamide phosphate => Adenosine-GDP-cobinamide. Adenosyl cobinamide phosphate + GTP <=> Adenosine-GDP-cobinamide + Diphosphate (R05222, EC 2.7.7.62). Catalysed by adenosylcobinamide kinase / adenosylcobinamide-phosphate guanylyltransferase: A3Q33_13985.
Step 6: New starting compound: Dimethylbenzimidazole => N1-(5-Phospho-alpha-D-ribosyl)-5,6-dimethylbenzimidazole. Nicotinate D-ribonucleotide + Dimethylbenzimidazole <=> Nicotinate + N1-(5-Phospho-alpha-D-ribosyl)-5,6-dimethylbenzimidazole + H+ (R04148, EC 2.4.2.21). Catalysed by nicotinate-nucleotide--dimethylbenzimidazole phosphoribosyltransferase: A3Q33_13975.
Step 7: N1-(5-Phospho-alpha-D-ribosyl)-5,6-dimethylbenzimidazole => alpha-Ribazole. N1-(5-Phospho-alpha-D-ribosyl)-5,6-dimethylbenzimidazole + H2O <=> alpha-Ribazole + Orthophosphate (R04594, EC 3.1.3.73). Catalysed by alpha-ribazole phosphatase: A3Q33_13970.
Step 8: Adenosine-GDP-cobinamide + alpha-Ribazole => Cobamide coenzyme. Cobamide coenzyme + GMP <=> Adenosine-GDP-cobinamide + alpha-Ribazole (R05223, EC 2.7.8.26). Catalysed by adenosylcobinamide-GDP ribazoletransferase: A3Q33_13980.

Siroheme biosynthesis, glutamyl-tRNA => siroheme (module M00846, complete in this genome)
Step 1: L-Glutamyl-tRNA(Glu) => (S)-4-Amino-5-oxopentanoate. Reaction R04109 (hemA), as in step 2 of module M00121.
Step 2: (S)-4-Amino-5-oxopentanoate => 5-Aminolevulinate. Reaction R02272 (A3Q33_01960, A3Q33_06360), as in step 3 of module M00121.
Step 3: 5-Aminolevulinate => Porphobilinogen. Reaction R00036 (A3Q33_07925), as in step 4 of module M00121.
Step 4: Porphobilinogen => Hydroxymethylbilane. Reaction R00084 (A3Q33_07860), as in step 5 of module M00121.
Step 5: Hydroxymethylbilane => Uroporphyrinogen III. Reaction R03165 (A3Q33_16435), as in step 6 of module M00121.
Step 6: Uroporphyrinogen III => Precorrin 2. 2 S-Adenosyl-L-methionine + Uroporphyrinogen III <=> 2 S-Adenosyl-L-homocysteine + Precorrin 2 (R03194, EC 2.1.1.107). Catalysed by uroporphyrin-III C-methyltransferase / precorrin-2 dehydrogenase / sirohydrochlorin ferrochelatase: A3Q33_10245; uroporphyrin-III C-methyltransferase: A3Q33_20020; uroporphyrin-III C-methyltransferase: A3Q33_07870.
Step 7: Precorrin 2 => Sirohydrochlorin. Precorrin 2 + NAD+ <=> Sirohydrochlorin + NADH + H+ (R03947, EC 1.3.1.76). Catalysed by uroporphyrin-III C-methyltransferase / precorrin-2 dehydrogenase / sirohydrochlorin ferrochelatase: A3Q33_10245.
Step 8: Sirohydrochlorin => Siroheme. Siroheme + 2 H+ <=> Fe2+ + Sirohydrochlorin (R02864, EC 4.99.1.4). Catalysed by uroporphyrin-III C-methyltransferase / precorrin-2 dehydrogenase / sirohydrochlorin ferrochelatase: A3Q33_10245.

Further reactions
Cobyrinate => Cob(II)yrinate a,c diamide. Cobyrinate + 2 L-Glutamine + 2 ATP + 2 H2O <=> Cob(II)yrinate a,c diamide + 2 L-Glutamate + 2 ADP + 2 Orthophosphate (R05815, EC 6.3.5.11). Catalysed by cobyrinic acid a,c-diamide synthase: A3Q33_14020.
Hydrogenobyrinate => Hydrogenobyrinate a,c diamide. Hydrogenobyrinate + 2 L-Glutamine + 2 ATP + 2 H2O <=> Hydrogenobyrinate a,c diamide + 2 Orthophosphate + 2 L-Glutamate + 2 ADP (R05224, EC 6.3.5.9). Catalysed by cobyrinic acid a,c-diamide synthase: A3Q33_14020.
Hydrogenobyrinate a,c diamide => Cob(II)yrinate a,c diamide. Hydrogenobyrinate a,c diamide + Cobalt ion + ATP + H2O <=> Cob(II)yrinate a,c diamide + Orthophosphate + ADP + H+ (R05227, EC 6.6.1.2). Catalysed by cobaltochelatase CobS: A3Q33_11565; cobaltochelatase CobT: A3Q33_11570.
Coproporphyrin III => Fe-coproporphyrin III. Fe-coproporphyrin III + 2 H+ <=> Coproporphyrin III + Fe2+ (R11329, EC 4.99.1.9). Catalysed by protoporphyrin/coproporphyrin ferrochelatase: hemH.
Cob(I)yrinate a,c diamide => Adenosyl cobyrinate a,c diamide. Cob(I)yrinate a,c diamide + ATP <=> Adenosyl cobyrinate a,c diamide + Triphosphate (R05220, EC 2.5.1.17). Catalysed by cob(I)alamin adenosyltransferase: A3Q33_14025, A3Q33_14355.
Uroporphyrinogen I => Coproporphyrinogen I. Uroporphyrinogen I <=> Coproporphyrinogen I + 4 CO2 (R04972, EC 4.1.1.37). Catalysed by uroporphyrinogen decarboxylase: hemE.
Fe2+ => Fe3+. Oxygen + 4 Fe2+ + 4 H+ <=> 4 Fe3+ + 2 H2O (R00078, EC 1.16.3.1). Catalysed by bacterioferritin: A3Q33_14295, A3Q33_14300.
Heme => Heme O. Heme + H2O + trans,trans-Farnesyl diphosphate <=> Heme O + Diphosphate (R07411, EC 2.5.1.141). Catalysed by heme o synthase: A3Q33_08935.
Heme O => Heme A. Heme O + H2O + 2 Acceptor <=> Heme A + 2 Reduced acceptor (R07412, EC 1.17.99.9). Catalysed by heme a synthase: A3Q33_08930.
Cob(I)alamin => Cobamide coenzyme. ATP + Cob(I)alamin <=> Triphosphate + Cobamide coenzyme (R01492, EC 2.5.1.17). Catalysed by cob(I)alamin adenosyltransferase: A3Q33_14025, A3Q33_14355.
Cobinamide => Adenosyl cobinamide. ATP + Cobinamide <=> Triphosphate + Adenosyl cobinamide (R07268, EC 2.5.1.17). Catalysed by cob(I)alamin adenosyltransferase: A3Q33_14025, A3Q33_14355.

Modules complete in this genome
Heme biosynthesis, plants and bacteria, glutamate => heme (M00121)
Cobalamin biosynthesis, cobyrinate a,c-diamide => cobalamin (M00122)
Siroheme biosynthesis, glutamyl-tRNA => siroheme (M00846)
